# Protein biosynthesis > organelle machinery > mitochondrial ribosome > small ribosomal subunit proteome > component mtRPS19

Organism: Brassica oleracea
Source: MapMan bin assignment (PLAZA 5.0)

Genes assigned to this bin (3):
- BolC1t03932H
- BolC3t17591H
- BolC7t41830H

Identifier: 17.7.1.2.17
Parent bin: Protein biosynthesis > organelle machinery > mitochondrial ribosome > small ribosomal subunit proteome
